Uracil Degradation III (SMP0471286)

Organism: Paracoccus yeei ATCC BAA-599
Category: Metabolite Pathway / Metabolic
Propagated by homology from SMP0002040

Description:
Uracil is a pyrimidine nucleobase found in RNA, and can be used as a source of nitrogen for E. coli. There are at least three pathways through which uracil is degraded. This one begins with uracil, which originates from purine degradation. The putative monooxygenase enzyme rutA catalyzes the breakdown of uracil into peroxyaminoacrylate, using FMNH2 as a cofactor. Peroxyaminoacrylate is then broken down into both carbamic acid and 3-aminoacrylate following the addition of a water molecule by the putative isochorismatase family protein rutB. Carbamic acid can then spontaneously, with the addition of a hydrogen ion, split into an ammonium ion and a molecule of carbon dioxide. 3-aminoacrylate, on the other hand, is catalyzed by the UPF0076 protein rutC to form 2-aminoacrylic acid. This compound enters into a reaction catalyzed by protein rutD, which adds a water molecule and hydrogen ion and forms malonic semialdehyde with ammonium being a byproduct. Finally, the putative NADH dehydrogenase/NAD(P)H nitroreductase rutE complex converts malonic semialdehyde into hydroxypropionic acid, which is then used to form other necessary chemicals. The ammonium ions produced will be the important source of nitrogen for the bacteria.

Genes in the diagram:
nopE2

Compounds and other labels in the diagram:
2-Aminoacrylic acid; 3-Aminoacrylate; Ammonium; an unknown oxidized electron acceptor; an unknown reduced electron acceptor; Carbamic acid; Carbon dioxide; Flavin Mononucleotide; FMNH2; Hydrogen Ion; Hydroxypropionic acid; Malonic semialdehyde; NADP; NADPH; Oxygen; Peroxyaminoacrylate; Uracil; Water